Protein translocation > mitochondrion > inner mitochondrion membrane TIM22 insertion system > component Tim22
Setaria italica, MapMan bin assignment (PLAZA 5.0)

Identifier: 23.2.4.1
Parent bin: Protein translocation > mitochondrion > inner mitochondrion membrane TIM22 insertion system

Genes assigned to this bin (1):
- Seita.9G438300
